One subsystem of EMBL GEMs Kitasatospora azatica KCTC 9699, a genome-scale metabolic model of Kitasatospora azatica KCTC 9699: 6 reactions and 6 genes.
The model file names no subsystems; reactions are grouped by the subsystem or pathway that their identifiers have in BiGG, VMH, KEGG or MetaCyc, so a group may be only a fragment of its pathway.

- L-Lysine + O2 → CO2 + H+ + H2O + 5-Aminopentanamide in the cytosol. Lysine oxygenase (EC 1.13.12.2), encoded by WP_035846637.1.
- H2O + 5-Aminopentanamide → 5-Aminopentanoate + Ammonia in the cytosol. APENTAMAH (EC 3.5.1.30), encoded by WP_035846645.1.
- 2-Oxoglutarate + 5-Aminopentanoate ⇌ L-Glutamate + 5-Oxopentanoate in the cytosol. 5-aminopentanoate:2-oxoglutarate aminotransferase (EC 2.6.1.48), encoded by WP_035839465.1.
- H2O + Nicotinamide adenine dinucleotide + 5-Oxopentanoate → 2 H+ + Nicotinamide adenine dinucleotide - reduced + Glutarate in the cytosol. Glutarate-semialdehyde:NAD+ oxidoreductase (EC 1.2.1.20), encoded by WP_030235313.1 or WP_035839463.1.
- ATP + Coenzyme A + Glutarate → ADP + Phosphate + Glutaryl-CoA in the cytosol. Glutaryl-CoA synthetase (EC 6.2.1.6), no gene assigned.
- Flavin adenine dinucleotide oxidized + H+ + Glutaryl-CoA → Crotonoyl-CoA + CO2 + Flavin adenine dinucleotide reduced in the cytosol. Glutaryl-CoA dehydrogenase (citosol) (EC 1.3.99.7), encoded by WP_035847055.1.

Genes: WP_035846645.1, WP_035839465.1, WP_035847055.1, WP_035846637.1, WP_030235313.1, WP_035839463.1

Subsystem: Lysine metabolism